Protein ubiquitination in Hypsizygus marmoreus

Class: Protein modification. Proteins placed by automatic annotation (unreviewed entries).

Other members. Genes: hulA_1 (Hypma_000736, A0A369J758), B11B22.010 (Hypma_002640, A0A369J8P1), ufd2 (Hypma_000739, A0A369J974), FBXO9 (Hypma_012010, A0A369JFA3), rkr1 (Hypma_014731, A0A369JH17), Rbx1 (Hypma_009485, A0A369JN76), ptr3 (Hypma_009628, A0A369JPI3), sconC (Hypma_010592, A0A369JSC8), sip3 (Hypma_008071, A0A369JVI4), hulA_0 (Hypma_008787, A0A369JWU1), rad18 (Hypma_008702, A0A369JX04), BRE1 (Hypma_007730, A0A369JZ64), Hypma_006189 (A0A369JZC0), ubr1 (Hypma_004315, A0A369K126), PRPF19 (Hypma_015183, A0A369K2W0)
